Alzheimer disease - Camelus dromedarius (Arabian camel)
KEGG pathway cdk05010
Organism: Camelus dromedarius (Arabian camel) (Eukaryotes > Animals > Mammals > Artiodactyla)
Derived from the reference map by orthology, which does not show that the pathway is active here.
Class: Human Diseases > Neurodegenerative disease

Alzheimer disease (AD) is a chronic disorder that slowly destroys neurons and causes serious cognitive disability. AD is associated with senile plaques and neurofibrillary tangles (NFTs). Amyloid-beta (Abeta), a major component of senile plaques, has various pathological effects on cell and organelle function. To date genetic studies have revealed four genes that may be linked to autosomal dominant or familial early onset AD (FAD). These four genes include: amyloid precursor protein (APP), presenilin 1 (PS1), presenilin 2 (PS2) and apolipoprotein E (ApoE). All mutations associated with APP and PS proteins can lead to an increase in the production of Abeta peptides, specfically the more amyloidogenic form, Abeta42. It was proposed that Abeta form Ca2+ permeable pores and bind to and modulate multiple synaptic proteins, including NMDAR, mGluR5 and VGCC, leading to the overfilling of neurons with calcium ions. Consequently, cellular Ca2+ disruptions will lead to neuronal apoptosis, autophagy deficits, mitochondrial abnormality, defective neurotransmission, impaired synaptic plasticity and neurodegeneration in AD. FAD-linked PS1 mutation downregulates the unfolded protein response and leads to vulnerability to ER stress.

Interactions and regulation (reference wiring, genes placed by orthology)
* Key: -> activation, -| inhibition, => induced expression, =| repressed expression, --- binding, -+- dissociation, ..> indirect effect, -/- lost interaction, ... state change.
* APP --- NAE1; APBB1
* APP -| GAPDH/105087019 [GAPDH]/105096538 [GAPDH]
* MAPT -| ND1 group (ND1, ND2, ND3, ND4, ND4L, ND5, ND6, NDUFV1, NDUFV2, NDUFV3, NDUFA1, NDUFA2, NDUFA3, COXFA4, COXFA4L2, NDUFA5, NDUFA6, NDUFA7, NDUFA8, NDUFA9, NDUFA10, NDUFAB1, NDUFA11, NDUFA12, NDUFA13, NDUFB1, NDUFB2, NDUFB3, NDUFB4, NDUFB5, NDUFB6, NDUFB7, NDUFB8, NDUFB9, NDUFB10, NDUFB11, NDUFS1, NDUFS2, NDUFS3, NDUFS4, NDUFS5, NDUFS6, NDUFS7, NDUFS8, NDUFC1, NDUFC2, 105091110 [NDUFV3], 105096996 [NDUFB1], 116147839 [NDUFS8], 116147841 [NDUFS8])
* Manganese(2+) -| SDHA group (SDHA, SDHB, SDHC, SDHD)
* RTN3/RTN4 -| BACE1/BACE2
* Hg -| MME
* the complex of APOE + LPL -> LRP1
* Amyloid beta protein 40/Amyloid beta protein 42 -> PPID
* Amyloid beta protein 40/Amyloid beta protein 42 -| COX3 group (COX3, COX1, COX2, COX7A2L, 105092495 [COX4], 105098909 [COX4], 105100820 [COX4], 105087250 [COX5A], 105092680 [COX5B], 105089718 [COX6A], 105101997 [COX6A], 105088048 [COX6B], 105098744 [COX6B], 105090541 [COX6C], 105088079 [COX7A], 105105462 [COX7A], 105095562 [COX7B], 105096479 [COX7B], 116151966 [COX7C], 116152083 [COX8]); HSD17B10
* PPID -> VDAC1 group (VDAC1, VDAC2, VDAC3, SLC25A4, SLC25A31, SLC25A5, SLC25A6, PPIF)
* 105092650 [CYC]/105095080 [CYC]/105098528 [CYC] -> CASP9
* CASP9 -> CASP3
* APAF1 -> CASP9
* Amyloid beta protein 40/Amyloid beta protein 42 -> FAS/TNFRSF1A; CHRM1 group (CHRM1, CHRM3, CHRM5, GRM5); AGER; GRIN1 group (GRIN1, GRIN2A, GRIN2B, GRIN2C, GRIN2D); CACNA1C group (CACNA1C, CACNA1D, CACNA1F, CACNA1S); CHRNA7
* Amyloid beta protein 40/Amyloid beta protein 42 -> DKK1/DKK4/DKK2 (indirect effect)
* CHRM1 group -> 105087414 [GNAQ]
* 105087414 [GNAQ] -> PLCB2 group (PLCB2, PLCB1, PLCB4, PLCB3)
* PLCB2 group -> D-myo-Inositol 1,4,5-trisphosphate
* D-myo-Inositol 1,4,5-trisphosphate -> ITPR1/ITPR2/ITPR3
* FAS/TNFRSF1A -> FADD
* FADD -> CASP8
* CASP8 -> BID; CASP3
* DKK1/DKK4/DKK2 -| WNT1 group (WNT1, WNT2, WNT2B, WNT3, WNT3A, WNT4, WNT5A, WNT5B, WNT6, WNT7B, WNT7A, WNT8B, WNT8A, WNT9B, WNT9A, WNT10A, WNT10B, WNT11, WNT16)
* WNT1 group -> the complex of LRP6/LRP5 + FZD1 group (FZD1, FZD7, FZD2, FZD3, FZD4, FZD8, FZD5, FZD6, FZD9, FZD10)
* the complex of LRP6/LRP5 + FZD1 group -> DVL3/DVL2/DVL1
* DVL3/DVL2/DVL1 -| GSK3B
* GSK3B -> MAPT (phosphorylation)
* GSK3B -| CTNNB1 (phosphorylation)
* MAPT -| TUBAL3 group (TUBAL3, TUBA4A, TUBA8, TUBA1C, 105089297 [TUBA], 105095224 [TUBA], 105095227 [TUBA], 105095310 [TUBA], 105096135 [TUBA], 105103779 [TUBA], 116147140 [TUBA], 116150045 [TUBA], 116150047 [TUBA]); TUBB6 group (TUBB6, TUBB, TUBB1, TUBB3, TUBB4A, TUBB4B, 105087583 [TUBB], 105098536 [TUBB], 105105754 [TUBB], 116151371 [TUBB], 116151533 [TUBB])
* AGER -> XKRX/CYBB/NOX4; HRAS/KRAS/NRAS
* HRAS/KRAS/NRAS -> ARAF/BRAF/RAF1
* ARAF/BRAF/RAF1 -> MAP2K1/MAP2K2 (phosphorylation)
* MAP2K1/MAP2K2 -> MAPK1/MAPK3 (phosphorylation)
* XKRX/CYBB/NOX4 -> Superoxide
* Superoxide -> RELA/NFKB1
* RELA/NFKB1 => NOS2; PTGS2; TNF; IL6; IL1A/IL1B; CSF1
* Calcium cation -> PPP3CA group (PPP3CA, PPP3CB, PPP3CC, PPP3R2, PPP3R1); NOS1; CAPN1/CAPN2; CALM2 group (CALM2, CALML4, CALM1, CALM3, CALML6, CALML5)
* Calcium cation -> MAPK1/MAPK3 (indirect effect)
* MAPK1/MAPK3 -> CASP3
* CALM2 group -> PPP3CA group
* PPP3CA group -> BAD (dephosphorylation)
* PPP3CA group -> GSK3B
* GSK3B -> ARAF/BRAF/RAF1; MAP2K1/MAP2K2 (phosphorylation)
* NOS1 -> Nitric oxide
* CAPN1/CAPN2 -> CDK5R1
* PSEN1/PSEN2 -> RYR3; ITPR1/ITPR2/ITPR3
* PSEN1/PSEN2 -| EIF2AK3; ERN1
* PSEN1/PSEN2 -| ATF6 (indirect effect)
* EIF2AK3 -> EIF2S1
* EIF2S1 -> ATF4
* ATF4 => DDIT3
* ERN1 -> XBP1
* ERN1 --- TRAF2
* TRAF2 -> MAP3K5
* MAP3K5 -> MAP2K7 (phosphorylation)
* MAP2K7 -> MAPK10/MAPK8/MAPK9 (phosphorylation)
* ATF6 => XBP1; DDIT3
* Amyloid beta protein 40/Amyloid beta protein 42 -| the complex of PSMA6 group (PSMA6, PSMA2, PSMA4, PSMA8, PSMA7, PSMA5, PSMA1, PSMA3, PSMB6, PSMB7, PSMB3, PSMB2, PSMB5, PSMB1, PSMB4) + PSMC2 group (PSMC2, PSMC1, PSMC4, PSMC6, PSMC3, PSMC5, PSMD2, PSMD1, PSMD3, PSMD9, PSMD12, PSMD11, PSMD6, PSMD7, PSMD13, PSMD4, PSMD14, PSMD8, ADRM1)
* Zinc cation -> GSK3B
* Amyloid beta protein 40/Amyloid beta protein 42 -> MAP3K5
* Fe2+ -> CDK5
* CDK5 -> GSK3B
* CDK5 -> MAPT (phosphorylation)
* CDK5R1 -> MAPT (phosphorylation)
* CASP3 -> MAPT
* CASP7 -> MAPT
* PSEN1 -> GSK3B
* GSK3B -| KIF5C group (KIF5C, KIF5B, KIF5A, KLC4, KLC3, KLC2, KLC1) (phosphorylation)
* [Protein]-N(epsilon)-(carboxymethyl)lysine/[Protein]-N(epsilon)-(carboxyethyl)lysine/[Protein]-pyrraline -> AGER
* AMBRA1 -> BECN1/BECN2 (phosphorylation)
* TNF -> TNFRSF1A
* INS -> INSR
* INSR -> IRS1 group (IRS1, IRS2, IRS4, 105105271 [IRS3]) (phosphorylation)
* IRS1 group -> PIK3CA group (PIK3CA, PIK3CB, PIK3CD, PIK3R1, PIK3R3, PIK3R2)
* PIK3CA group -> Phosphatidylinositol-3,4,5-trisphosphate
* Phosphatidylinositol-3,4,5-trisphosphate -> AKT2/AKT3/AKT1
* EIF2AK2 -| IRS1 group (phosphorylation)
* MAPK10/MAPK8/MAPK9 -| IRS1 group (phosphorylation)
* CHUK/IKBKB/IKBKG -| IRS1 group (phosphorylation)
* MTOR -| the complex of ULK1/ULK2 + ATG13 + RB1CC1 + ATG101 (phosphorylation)
* the complex of BECN1/BECN2 + PIK3R4 + PIK3C3 + ATG14 + NRBF2 -> 1-Phosphatidyl-1D-myo-inositol 3-phosphate
* 1-Phosphatidyl-1D-myo-inositol 3-phosphate -> WIPI1/WIPI2
* ATG2B/ATG2A --- WIPI1/WIPI2

Genes
* IDE (105084233): insulin-degrading enzyme isoform X1 [K01408; EC 3.4.24.56]
* CHUK (105084316): inhibitor of nuclear factor kappa-B kinase subunit alpha isoform X1 [K04467; EC 2.7.11.10]
* WNT8B (105084321): protein Wnt-8b [K00714]
* NDUFB8 (105084324): NADH dehydrogenase [ubiquinone] 1 beta subcomplex subunit 8, mitochondrial [K03964]
* FRAT1 (105084375): proto-oncogene FRAT1 [K03069]
* CASP3 (105084433): caspase-3 [K02187; EC 3.4.22.56]
* SLC25A4 (105084439): ADP/ATP translocase 1 [K05863]
* CTNNB1 (105084622): catenin beta-1 [K02105]
* KIF5C (105084640): LOW QUALITY PROTEIN: kinesin heavy chain [K10396; EC 5.6.1.3]
* PIK3R1 (105084758): phosphatidylinositol 3-kinase regulatory subunit alpha isoform X1 [K02649]
* ULK2 (105085092): serine/threonine-protein kinase ULK2 isoform X1 [K08269; EC 2.7.11.1]
* CFAP77 (105085175): F-type H+-transporting ATPase subunit b [K02127]
* PIK3C3 (105085253): phosphatidylinositol 3-kinase catalytic subunit type 3 [K00914; EC 2.7.1.137]
* DKK1 (105085258): dickkopf-related protein 1 [K02165]
* WNT2 (105085323): protein Wnt-2 [K00182]
* WNT16 (105085333): protein Wnt-16 [K01558]
* NDUFA5 (105085342): NADH dehydrogenase [ubiquinone] 1 alpha subcomplex subunit 5 [K03949]
* XKRX (105085500): NADPH oxidase 1 [K08008]
* NDUFB6 (105085566): NADH dehydrogenase [ubiquinone] 1 beta subcomplex subunit 6 [K03962]
* PSMA5 (105085640): proteasome subunit alpha type-5 isoform X1 [K02729; EC 3.4.25.1]
* CSF1 (105085658): macrophage colony-stimulating factor 1 isoform X2 [K05453]
* SLC39A11 (105085686): zinc transporter ZIP11 isoform X1 [K14717]
* WIPI1 (105085704): WD repeat domain phosphoinositide-interacting protein 1 isoform X1 [K17908]
* AXIN2 (105085712): axin-2 isoform X1 [K04385]
* PSMD2 (105085877): 26S proteasome non-ATPase regulatory subunit 2 [K03028]
* DVL3 (105085889): LOW QUALITY PROTEIN: segment polarity protein dishevelled homolog DVL-3 [K02353]
* NDUFB5 (105085920): NADH dehydrogenase [ubiquinone] 1 beta subcomplex subunit 5, mitochondrial [K03961]
* PIK3CA (105085928): phosphatidylinositol 4,5-bisphosphate 3-kinase catalytic subunit alpha isoform [K00922; EC 2.7.1.153]
* PSEN1 (105086131): presenilin-1 isoform X1 [K04505; EC 3.4.23.-]
* SLC39A9 (105086155): zinc transporter ZIP9 isoform X1 [K14715]
* EIF2S1 (105086172): eukaryotic translation initiation factor 2 subunit 1 [K03237]
* PSMA3 (105086238): proteasome subunit alpha type-3 [K02727; EC 3.4.25.1]
* PIK3CB (105086305): phosphatidylinositol 4,5-bisphosphate 3-kinase catalytic subunit beta isoform [K00922; EC 2.7.1.153]
* ATP5F1B (105086351): ATP synthase subunit beta, mitochondrial [K02133; EC 7.1.2.2]
* SLC39A5 (105086368): zinc transporter ZIP5 isoform X1 [K14711]
* DKK4 (105086433): dickkopf-related protein 4 [K02165]
* VDAC3 (105086434): voltage-dependent anion-selective channel protein 3 isoform X1 [K15041]
* IKBKB (105086448): inhibitor of nuclear factor kappa-B kinase subunit beta [K07209; EC 2.7.11.10]
* NDUFV2 (105086491): NADH dehydrogenase [ubiquinone] flavoprotein 2, mitochondrial [K03943; EC 7.1.1.2]
* TUBB6 (105086496): LOW QUALITY PROTEIN: tubulin beta-6 chain [K07375]
* PSMA8 (105086586): proteasome subunit alpha-type 8 [K02731; EC 3.4.25.1]
* PSMA1 (105086687): proteasome subunit alpha type-1 [K02725; EC 3.4.25.1]
* APP (105086807): amyloid-beta precursor protein isoform X1 [K04520]
* ATP5PF (105086808): ATP synthase-coupling factor 6, mitochondrial isoform X1 [K02131]
* KIF5B (105086860): kinesin-1 heavy chain isoform X1 [K10396; EC 5.6.1.3]
* SLC39A6 (105086883): zinc transporter ZIP6 [K14712]
* PSMB2 (105086959): proteasome subunit beta type-2 [K02734; EC 3.4.25.1]
* 105087019: LOW QUALITY PROTEIN: glyceraldehyde-3-phosphate dehydrogenase-like [K00134; EC 1.2.1.12]
* SLC25A31 (105087057): ADP/ATP translocase 4 [K05863]
* NDUFC1 (105087084): NADH dehydrogenase [ubiquinone] 1 subunit C1, mitochondrial [K03967]
* NDUFS4 (105087155): NADH dehydrogenase [ubiquinone] iron-sulfur protein 4, mitochondrial isoform X1 [K03937]
* PSMA4 (105087216): proteasome subunit alpha type-4 [K02728; EC 3.4.25.1]
* 105087250: cytochrome c oxidase subunit 5a [K02264]
* FZD1 (105087377): LOW QUALITY PROTEIN: frizzled-1 [K02432]
* 105087414: guanine nucleotide-binding protein G(q) subunit alpha isoform X1 [K04634]
* CSNK2B (105087463): casein kinase II subunit beta [K03115]
* TNF (105087473): tumor necrosis factor [K03156]
* TUBB (105087494): tubulin beta chain isoform X2 [K07375]
* INSR (105087555): insulin receptor isoform X1 [K04527; EC 2.7.10.1]
* MAP2K7 (105087572): dual specificity mitogen-activated protein kinase kinase 7 isoform X1 [K04431; EC 2.7.12.2]
* NDUFA7 (105087580): NADH dehydrogenase [ubiquinone] 1 alpha subcomplex subunit 7 [K03951]
* 105087583: LOW QUALITY PROTEIN: tubulin beta-2A chain [K07375]
* 105087919: ubiquinol-cytochrome c reductase core subunit 1 [K00414]
* 105088048: cytochrome c oxidase subunit 6b [K02267]
* PSENEN (105088052): gamma-secretase subunit PEN-2 [K06170]
* 105088079: cytochrome c oxidase subunit 7a [K02270]
* NOS2 (105088198): nitric oxide synthase, inducible isoform X1 [K13241; EC 1.14.13.39]
* PSMD11 (105088223): 26S proteasome non-ATPase regulatory subunit 11 [K03036]
* CDK5R1 (105088224): cyclin-dependent kinase 5 activator 1 [K11716]
* IRS1 (105088301): insulin receptor substrate 1 [K16172]
* PSMD7 (105088390): 26S proteasome non-ATPase regulatory subunit 7 [K03038]
* NOX4 (105088593): NADPH oxidase 4 isoform X1 [K21423; EC 1.6.3.-]
* KLC4 (105088615): kinesin light chain 4 isoform X1 [K10407]
* COXFA4 (105088698): cytochrome c oxidase subunit NDUFA4 [K03948]
* PIK3R4 (105088768): phosphoinositide 3-kinase regulatory subunit 4 [K08333; EC 2.7.11.1]
* SLC39A10 (105088793): zinc transporter ZIP10 [K14716]
* WNT4 (105088869): protein Wnt-4 [K00408]
* 105088938: LOW QUALITY PROTEIN: casein kinase I-like [K08957; EC 2.7.11.1]
* CHRM3 (105088954): muscarinic acetylcholine receptor M3 [K04131]
* ADAM10 (105088967): disintegrin and metalloproteinase domain-containing protein 10 [K06704; EC 3.4.24.81]
* GRIN2A (105089056): glutamate receptor ionotropic, NMDA 2A [K05209]
* 105089297: tubulin alpha-1A chain-like [K07374]
* SLC39A1 (105089351): zinc transporter ZIP1 [K14709]
* 105089357: cytochrome b-c1 complex subunit Rieske, mitochondrial isoform X1 [K00411; EC 7.1.1.8]
* SLC39A8 (105089557): zinc transporter ZIP8 [K14714]
* NFKB1 (105089560): nuclear factor NF-kappa-B p105 subunit isoform X1 [K02580]
* PPP3CA (105089593): serine/threonine-protein phosphatase 2B catalytic subunit alpha isoform isoform X1 [K04348; EC 3.1.3.16]
* NRAS (105089630): GTPase NRas [K07828]
* 105089718: cytochrome c oxidase subunit 6a [K02266]
* FZD9 (105089729): frizzled-9 [K02842]
* WNT5A (105089783): protein Wnt-5a isoform X2 [K00444]
* ATP5PO (105089856): ATP synthase subunit O, mitochondrial [K02137]
* CHRM5 (105089979): muscarinic acetylcholine receptor M5 [K04133]
* RYR3 (105090026): ryanodine receptor 3 isoform X1 [K04963]
* BACE1 (105090186): beta-secretase 1 isoform X1 [K04521; EC 3.4.23.46]
* 105090190: ubiquinol-cytochrome c reductase subunit 8 [K00418]
* VDAC1 (105090242): voltage-dependent anion-selective channel protein 1 [K05862]
* NDUFB4 (105090315): NADH dehydrogenase [ubiquinone] 1 beta subcomplex subunit 4 [K03960]
* GSK3B (105090321): glycogen synthase kinase-3 beta isoform X1 [K03083; EC 2.7.11.26]
* PSMC5 (105090405): 26S proteasome regulatory subunit 8 isoform X1 [K03066]
* MAPT (105090432): microtubule-associated protein tau isoform X1 [K04380]
* WNT3 (105090437): proto-oncogene Wnt-3 isoform X2 [K00312]
* BECN1 (105090478): beclin-1 isoform X1 [K08334]
* WNT9B (105090501): protein Wnt-9b [K01064]
* FZD6 (105090522): frizzled-6 [K02376]
* 105090541: cytochrome c oxidase subunit 6c [K02268]
* 105090575: ubiquinol-cytochrome c reductase subunit 7 [K00417]
* WNT8A (105090590): protein Wnt-8a [K00714]
* SLC39A12 (105090612): LOW QUALITY PROTEIN: zinc transporter ZIP12 [K14718]
* CACNA1S (105090835): voltage-dependent L-type calcium channel subunit alpha-1S isoform X1 [K04857]
* AGER (105090848): advanced glycosylation end product-specific receptor [K19722]
* NDUFS5 (105090973): NADH dehydrogenase [ubiquinone] iron-sulfur protein 5 [K03938]
* 105091110: NADH dehydrogenase (ubiquinone) flavoprotein 3 [K03944]
* ADAM17 (105091236): disintegrin and metalloproteinase domain-containing protein 17 isoform X2 [K06059; EC 3.4.24.86]
* NDUFA9 (105091332): NADH dehydrogenase [ubiquinone] 1 alpha subcomplex subunit 9, mitochondrial [K03953]
* ATP5F1C (105091350): ATP synthase subunit gamma, mitochondrial isoform X1 [K02136]
* TUBAL3 (105091377): tubulin alpha chain-like 3 [K07374]
* PSMC6 (105091425): 26S proteasome regulatory subunit 10B isoform X1 [K03064]
* ATG14 (105091474): beclin 1-associated autophagy-related key regulator isoform X1 [K17889]
* CHRM1 (105091516): muscarinic acetylcholine receptor M1 [K04129]
* MAPK10 (105091591): mitogen-activated protein kinase 10 isoform X4 [K04440; EC 2.7.11.24]
* NDUFB2 (105091662): NADH dehydrogenase [ubiquinone] 1 beta subcomplex subunit 2, mitochondrial [K03958]
* BRAF (105091663): serine/threonine-protein kinase B-raf isoform X1 [K04365; EC 2.7.11.1]
* CASP7 (105091687): caspase-7 [K04397; EC 3.4.22.60]
* NDUFA11 (105091762): NADH dehydrogenase [ubiquinone] 1 alpha subcomplex subunit 11 [K03956]
* NDUFA6 (105091880): NADH dehydrogenase [ubiquinone] 1 alpha subcomplex subunit 6 [K03950]
* ATF4 (105091928): cyclic AMP-dependent transcription factor ATF-4 [K04374]
* CSNK1E (105091951): casein kinase I isoform X1 [K08960; EC 2.7.11.1]
* WNT7B (105091978): protein Wnt-7b isoform X1 [K00572]
* MAP3K5 (105092037): mitogen-activated protein kinase kinase kinase 5 isoform X1 [K04426; EC 2.7.11.25]
* 105092293: ubiquinol-cytochrome c reductase core subunit 2 [K00415]
* PSMD12 (105092316): 26S proteasome non-ATPase regulatory subunit 12 [K03035]
* ERN1 (105092320): serine/threonine-protein kinase/endoribonuclease IRE1 isoform X1 [K08852; EC 2.7.11.1, 3.1.26.-]
* PSMA2 (105092322): proteasome subunit alpha type-2 [K02726; EC 3.4.25.1]
* CALM2 (105092364): calmodulin-2 [K02183]
* PPIF (105092427): peptidyl-prolyl cis-trans isomerase F, mitochondrial [K09565; EC 5.2.1.8]
* VDAC2 (105092440): voltage-dependent anion-selective channel protein 2 [K15040]
* PPP3CB (105092463): serine/threonine-protein phosphatase 2B catalytic subunit beta isoform isoform X1 [K04348; EC 3.1.3.16]
* MCU (105092475): calcium uniporter protein, mitochondrial isoform X1 [K20858]
* 105092495: cytochrome c oxidase subunit 4 [K02263]
* PSMB7 (105092636): proteasome subunit beta type-7 isoform X1 [K02739; EC 3.4.25.1]
* 105092650: cytochrome c [K08738]
* FZD10 (105092660): LOW QUALITY PROTEIN: frizzled-10 [K02842]
* 105092680: cytochrome c oxidase subunit 5b [K02265]
* ATF6 (105092786): cyclic AMP-dependent transcription factor ATF-6 alpha [K09054]
* PIK3R3 (105092913): phosphatidylinositol 3-kinase regulatory subunit gamma isoform X2 [K02649]
* 105092921: ubiquinol-cytochrome c reductase subunit 6 [K00416]
* PSMC2 (105093016): 26S proteasome regulatory subunit 7 [K03061]
* RAF1 (105093099): RAF proto-oncogene serine/threonine-protein kinase isoform X1 [K04366; EC 2.7.11.1]
* IL1A (105093151): interleukin-1 alpha [K04383]
* IL1B (105093155): interleukin-1 beta [K04519]
* ITPR1 (105093156): inositol 1,4,5-trisphosphate receptor type 1 isoform X2 [K04958]
* WNT7A (105093166): protein Wnt-7a [K00572]
* CACNA1D (105093176): voltage-dependent L-type calcium channel subunit alpha-1D isoform X1 [K04851]
* FZD8 (105093254): LOW QUALITY PROTEIN: frizzled-8 [K02375]
* MAP2K1 (105093267): dual specificity mitogen-activated protein kinase kinase 1 [K04368; EC 2.7.12.2]
* CALML4 (105093281): calmodulin-like protein 4 isoform X1 [K02183]
* PSMC4 (105093331): 26S proteasome regulatory subunit 6B [K03063]
* AKT2 (105093393): RAC-beta serine/threonine-protein kinase isoform X1 [K04456; EC 2.7.11.1]
* FZD5 (105093559): LOW QUALITY PROTEIN: frizzled-5 [K02375]
* PSMD14 (105093692): 26S proteasome non-ATPase regulatory subunit 14 isoform X2 [K03030]
* PSMD1 (105093755): 26S proteasome non-ATPase regulatory subunit 1 isoform X1 [K03032]
* NAE1 (105093777): NEDD8-activating enzyme E1 regulatory subunit isoform X1 [K04532]
* CSNK2A2 (105093799): casein kinase II subunit alpha' isoform X2 [K03097; EC 2.7.11.1]
* NRBF2 (105093862): nuclear receptor-binding factor 2 [K21246]
* PSMB1 (105093880): proteasome subunit beta type-1 [K02732; EC 3.4.25.1]
* SLC25A5 (105093951): LOW QUALITY PROTEIN: ADP/ATP translocase 2 [K05863]
* SDHD (105094129): succinate dehydrogenase [ubiquinone] cytochrome b small subunit, mitochondrial [K00237]
* WNT3A (105094160): protein Wnt-3a [K00312]
* WNT9A (105094161): protein Wnt-9a [K01064]
* PSMA6 (105094163): proteasome subunit alpha type-6 [K02730; EC 3.4.25.1]
* LRP6 (105094238): low-density lipoprotein receptor-related protein 6 isoform X1 [K03068]
* PSMD6 (105094369): 26S proteasome non-ATPase regulatory subunit 6 [K03037]
* FZD2 (105094444): frizzled-2 [K02235]
* MME (105094476): neprilysin [K01389; EC 3.4.24.11]
* LPL (105094532): lipoprotein lipase [K01059; EC 3.1.1.34]
* ATP5MC2 (105094601): ATP synthase F(0) complex subunit C2, mitochondrial [K02128]
* ULK1 (105094622): serine/threonine-protein kinase ULK1 isoform X1 [K21357; EC 2.7.11.1]
* MAPK8 (105094659): mitogen-activated protein kinase 8 isoform X1 [K04440; EC 2.7.11.24]
* PPID (105094765): peptidyl-prolyl cis-trans isomerase D isoform X1 [K05864; EC 5.2.1.8]
* NDUFAB1 (105094828): acyl carrier protein, mitochondrial [K03955]
* IL6 (105095065): interleukin-6 [K05405]
* 105095080: cytochrome c [K08738]
* ATP5F1A (105095183): ATP synthase subunit alpha, mitochondrial [K02132]
* MAPK1 (105095214): mitogen-activated protein kinase 1 [K04371; EC 2.7.11.24]
* 105095224: tubulin alpha-3 chain [K07374]
* 105095227: tubulin alpha-3 chain-like isoform X1 [K07374]
* 105095310: tubulin alpha-1A chain-like [K07374]
* APC (105095381): adenomatous polyposis coli protein isoform X4 [K02085]
* KLC3 (105095455): kinesin light chain 3 isoform X1 [K10407]
* APOE (105095464): apolipoprotein E [K04524]
* ATG2B (105095494): autophagy-related protein 2 homolog B [K17906]
* 105095562: cytochrome c oxidase subunit 7b [K02271]
* TUBB1 (105095658): tubulin beta-1 chain [K07375]
* PSMA7 (105095668): proteasome subunit alpha type-7 isoform X1 [K02731; EC 3.4.25.1]
* ADRM1 (105095674): proteasomal ubiquitin receptor ADRM1 isoform X1 [K06691]
* ATP2A3 (105095745): sarcoplasmic/endoplasmic reticulum calcium ATPase 3 isoform X1 [K05853; EC 7.2.2.10]
* ATP5MC1 (105095776): ATP synthase F(0) complex subunit C1, mitochondrial [K02128]
* CALM1 (105096001): calmodulin-1 [K02183]
* PSMC1 (105096017): 26S proteasome regulatory subunit 4 [K03062]
* TUBA4A (105096109): tubulin alpha-4A chain [K07374]
* WNT6 (105096131): LOW QUALITY PROTEIN: protein Wnt-6 [K00445]
* WNT10A (105096132): protein Wnt-10a [K01357]
* 105096135: tubulin alpha-1D chain isoform X1 [K07374]
* NDUFB1 (105096144): NADH dehydrogenase [ubiquinone] 1 beta subcomplex subunit 1 [K03957]
* NDUFB9 (105096438): NADH dehydrogenase [ubiquinone] 1 beta subcomplex subunit 9 [K03965]
* 105096479: cytochrome c oxidase subunit 7b [K02271]
* GRIN2B (105096536): glutamate receptor ionotropic, NMDA 2B [K05210]
* 105096538: glyceraldehyde-3-phosphate dehydrogenase-like [K00134; EC 1.2.1.12]
* HSD17B10 (105096695): 3-hydroxyacyl-CoA dehydrogenase type-2 [K08683; EC 1.1.1.35, 1.1.1.178]
* PLCB2 (105096910): LOW QUALITY PROTEIN: 1-phosphatidylinositol 4,5-bisphosphate phosphodiesterase beta-2 [K05858; EC 3.1.4.11]
* PSMD8 (105096924): 26S proteasome non-ATPase regulatory subunit 8 [K03031]
* PSMB5 (105096978): proteasome subunit beta type-5 [K02737; EC 3.4.25.1]
* 105096996: NADH dehydrogenase (ubiquinone) 1 beta subcomplex subunit 1 [K03957]
* CSNK1A1 (105097024): casein kinase I isoform X1 [K08957; EC 2.7.11.1]
* RB1CC1 (105097068): LOW QUALITY PROTEIN: RB1-inducible coiled-coil protein 1 [K17589]
* RTN4 (105097218): reticulon-4 isoform X5 [K20720]
* WNT11 (105097257): protein Wnt-11 isoform X1 [K01384]
* NDUFA12 (105097420): NADH dehydrogenase [ubiquinone] 1 alpha subcomplex subunit 12 [K11352]
* APAF1 (105097442): apoptotic protease-activating factor 1 isoform X1 [K02084]
* NDUFC2 (105097534): NADH dehydrogenase [ubiquinone] 1 subunit C2 [K03968]
* ATP5MC3 (105097572): ATP synthase F(0) complex subunit C3, mitochondrial [K02128]
* SLC39A2 (105097628): zinc transporter ZIP2 [K14709]
* APBB1 (105097915): amyloid-beta A4 precursor protein-binding family B member 1 isoform X1 [K04529]
* FZD4 (105097946): frizzled-4 [K02354]
* NDUFA2 (105098104): NADH dehydrogenase [ubiquinone] 1 alpha subcomplex subunit 2 [K03946]
* GAPDH (105098219): glyceraldehyde-3-phosphate dehydrogenase [K00134; EC 1.2.1.12]
* TNFRSF1A (105098228): tumor necrosis factor receptor superfamily member 1A isoform X1 [K03158]
* LRP1 (105098307): prolow-density lipoprotein receptor-related protein 1 [K04550]
* COXFA4L2 (105098308): NADH dehydrogenase [ubiquinone] 1 alpha subcomplex subunit 4-like 2 [K03948]
* GRM5 (105098361): LOW QUALITY PROTEIN: metabotropic glutamate receptor 5 [K04604]
* AXIN1 (105098424): axin-1 isoform X1 [K02157]
* 105098528: cytochrome c [K08738]
* 105098536: tubulin beta-2B chain [K07375]
* 105098744: cytochrome c oxidase subunit 6b [K02267]
* 105098909: cytochrome c oxidase subunit 4 [K02263]
* GRIN2D (105098957): LOW QUALITY PROTEIN: glutamate receptor ionotropic, NMDA 2D [K05212]
* FZD7 (105098968): frizzled-7 [K02432]
* PSMD3 (105099032): 26S proteasome non-ATPase regulatory subunit 3 [K03033]
* NDUFB3 (105099177): NADH dehydrogenase [ubiquinone] 1 beta subcomplex subunit 3 [K03959]
* CASP8 (105099181): caspase-8 [K04398; EC 3.4.22.61]
* NDUFS1 (105099258): NADH-ubiquinone oxidoreductase 75 kDa subunit, mitochondrial [K03934; EC 7.1.1.2]
* AKT3 (105099264): RAC-gamma serine/threonine-protein kinase isoform X3 [K04456; EC 2.7.11.1]
* BECN2 (105099268): beclin-2 [K08334]
* PTGS2 (105099289): prostaglandin G/H synthase 2 [K11987; EC 1.14.99.1]
* 105099458: ubiquinol-cytochrome c reductase subunit 9 [K00419]
* XBP1 (105099473): LOW QUALITY PROTEIN: X-box-binding protein 1 [K09027]
* IRS4 (105099556): LOW QUALITY PROTEIN: insulin receptor substrate 4 [K17446]
* BACE2 (105099560): beta-secretase 2 [K07747; EC 3.4.23.45]
* PSEN2 (105099573): presenilin-2 isoform X1 [K04522; EC 3.4.23.-]
* NDUFB10 (105099726): NADH dehydrogenase [ubiquinone] 1 beta subcomplex subunit 10 [K03966]
* CAPN2 (105099835): LOW QUALITY PROTEIN: calpain-2 catalytic subunit [K03853; EC 3.4.22.53]
* KRAS (105100066): GTPase KRas isoform X1 [K07827]
* SDHC (105100098): succinate dehydrogenase cytochrome b560 subunit, mitochondrial isoform X1 [K00236]
* NDUFS2 (105100106): NADH dehydrogenase [ubiquinone] iron-sulfur protein 2, mitochondrial [K03935; EC 7.1.1.2]
* NCSTN (105100135): nicastrin isoform X1 [K06171]
* KIF5A (105100340): kinesin heavy chain isoform X3 [K10396; EC 5.6.1.3]
* DDIT3 (105100346): DNA damage-inducible transcript 3 protein [K04452]
* ATG101 (105100387): autophagy-related protein 101 isoform X1 [K19730]
* MAPK9 (105100625): mitogen-activated protein kinase 9 isoform X1 [K04440; EC 2.7.11.24]
* TUBA8 (105100732): tubulin alpha-8 chain isoform X1 [K07374]
* BID (105100737): LOW QUALITY PROTEIN: BH3-interacting domain death agonist [K04726]
* CACNA1C (105100748): voltage-dependent L-type calcium channel subunit alpha-1C isoform X1 [K04850]
* CSNK2A1 (105100805): LOW QUALITY PROTEIN: casein kinase II subunit alpha [K03097; EC 2.7.11.1]
* 105100820: cytochrome c oxidase subunit 4 [K02263]
* PLCB1 (105101292): 1-phosphatidylinositol 4,5-bisphosphate phosphodiesterase beta-1 isoform X1 [K05858; EC 3.1.4.11]
* ITPR3 (105101373): inositol 1,4,5-trisphosphate receptor type 3 isoform X1 [K04960]
* SLC39A7 (105101394): zinc transporter SLC39A7 isoform X1 [K14713]
* PSMB6 (105101478): proteasome subunit beta type-6 isoform X1 [K02738; EC 3.4.25.1]
* PLCB4 (105101500): 1-phosphatidylinositol 4,5-bisphosphate phosphodiesterase beta-4 isoform X1 [K05858; EC 3.1.4.11]
* RTN3 (105101526): reticulon-3 isoform X1 [K20723]
* PLCB3 (105101545): 1-phosphatidylinositol 4,5-bisphosphate phosphodiesterase beta-3 isoform X4 [K05858; EC 3.1.4.11]
* BAD (105101547): bcl2-associated agonist of cell death isoform X1 [K02158]
* CYBB (105101594): cytochrome b-245 heavy chain [K21421; EC 1.-.-.-]
* APH1B (105101793): gamma-secretase subunit APH-1B [K06172]
* PIK3R2 (105101867): phosphatidylinositol 3-kinase regulatory subunit beta isoform X1 [K02649]
* NDUFB11 (105101950): NADH dehydrogenase [ubiquinone] 1 beta subcomplex subunit 11, mitochondrial [K11351]
* 105101997: cytochrome c oxidase subunit 6a [K02266]
* ITPR2 (105102013): inositol 1,4,5-trisphosphate receptor type 2 [K04959]
* ATP5PB (105102044): ATP synthase F(0) complex subunit B1, mitochondrial [K02127]
* WNT2B (105102049): protein Wnt-2b isoform X1 [K00182]
* FZD3 (105102079): frizzled-3 [K02329]
* NDUFS6 (105102170): NADH dehydrogenase [ubiquinone] iron-sulfur protein 6, mitochondrial [K03939]
* SDHA (105102189): succinate dehydrogenase [ubiquinone] flavoprotein subunit, mitochondrial isoform X1 [K00234; EC 1.3.5.1]
* ATP2A2 (105102497): sarcoplasmic/endoplasmic reticulum calcium ATPase 2 [K05853; EC 7.2.2.10]
* PSMD9 (105102519): 26S proteasome non-ATPase regulatory subunit 9 isoform X2 [K06693]
* KLC2 (105102569): kinesin light chain 2 isoform X1 [K10407]
* RELA (105102595): transcription factor p65 isoform X1 [K04735]
* CAPN1 (105102612): calpain-1 catalytic subunit [K01367; EC 3.4.22.52]
* ATG2A (105102629): autophagy-related protein 2 homolog A isoform X1 [K17906]
* PPP3CC (105102643): serine/threonine-protein phosphatase 2B catalytic subunit gamma isoform isoform X1 [K04348; EC 3.1.3.16]
* SLC39A14 (105102658): zinc transporter ZIP14 isoform X1 [K14720]
* MAPK3 (105102769): mitogen-activated protein kinase 3 [K04371; EC 2.7.11.24]
* ATP2A1 (105102781): sarcoplasmic/endoplasmic reticulum calcium ATPase 1 isoform X1 [K05853; EC 7.2.2.10]
* SNCA (105102811): alpha-synuclein [K04528]
* FAS (105102832): tumor necrosis factor receptor superfamily member 6 isoform X1 [K04390]
* ARAF (105102848): serine/threonine-protein kinase A-Raf isoform X1 [K08845; EC 2.7.11.1]
* WNT5B (105102929): protein Wnt-5b [K00444]
* DVL2 (105103047): segment polarity protein dishevelled [K02353]
* SLC25A6 (105103090): ADP/ATP translocase 3 [K05863]
* APH1A (105103177): gamma-secretase subunit APH-1A [K06172]
* PSMD4 (105103211): 26S proteasome non-ATPase regulatory subunit 4 isoform X1 [K03029]
* PSMB4 (105103219): proteasome subunit beta type-4 [K02736; EC 3.4.25.1]
* CACNA1F (105103284): voltage-dependent L-type calcium channel subunit alpha-1F isoform X1 [K04853]
* COX7A2L (105103545): cytochrome c oxidase subunit 7a [K02270]
* NDUFA13 (105103723): NADH dehydrogenase [ubiquinone] 1 alpha subcomplex subunit 13 [K11353]
* TUBA1C (105103777): LOW QUALITY PROTEIN: tubulin alpha-1C chain [K07374]
* 105103779: LOW QUALITY PROTEIN: tubulin alpha-1B chain [K07374]
* WNT1 (105103785): proto-oncogene Wnt-1 [K03209]
* WNT10B (105103814): protein Wnt-10b [K01357]
* CALM3 (105104026): calmodulin-3 [K02183]
* ATP5F1D (105104113): ATP synthase subunit delta, mitochondrial [K02134]
* APC2 (105104128): LOW QUALITY PROTEIN: adenomatous polyposis coli protein 2 [K02085]
* NDUFS7 (105104129): NADH dehydrogenase [ubiquinone] iron-sulfur protein 7, mitochondrial isoform X1 [K03940; EC 7.1.1.2]
* EIF2AK3 (105104181): eukaryotic translation initiation factor 2-alpha kinase 3 isoform X1 [K08860; EC 2.7.11.1]
* WIPI2 (105104243): WD repeat domain phosphoinositide-interacting protein 2 isoform X1 [K17908]
* CHRNA7 (105104257): neuronal acetylcholine receptor subunit alpha-7 [K04809]
* TUBB3 (105104356): tubulin beta-3 chain [K07375]
* NDUFA8 (105104365): NADH dehydrogenase [ubiquinone] 1 alpha subcomplex subunit 8 isoform X2 [K03952]
* FADD (105104389): LOW QUALITY PROTEIN: FAS-associated death domain protein [K02373]
* NDUFS8 (105104408): NADH dehydrogenase [ubiquinone] iron-sulfur protein 8, mitochondrial isoform X1 [K03941; EC 7.1.1.2]
* NDUFV1 (105104414): NADH dehydrogenase [ubiquinone] flavoprotein 1, mitochondrial [K03942; EC 7.1.1.2]
* LRP5 (105104473): low-density lipoprotein receptor-related protein 5 isoform X1 [K03068]
* TUBB4A (105104555): tubulin beta-4A chain [K07375]
* ATP5PD (105104626): ATP synthase subunit d, mitochondrial [K02138]
* GRIN2C (105104658): LOW QUALITY PROTEIN: glutamate receptor ionotropic, NMDA 2C [K05211]
* AKT1 (105104845): RAC-alpha serine/threonine-protein kinase isoform X1 [K04456; EC 2.7.11.1]
* NOS1 (105104911): nitric oxide synthase, brain isoform X1 [K13240; EC 1.14.13.39]
* SLC39A4 (105104991): zinc transporter ZIP4 isoform X2 [K14710]
* 105105005: ubiquinol-cytochrome c reductase cytochrome c1 subunit [K00413]
* TUBB4B (105105106): LOW QUALITY PROTEIN: tubulin beta-4B chain [K07375]
* 105105271: insulin receptor substrate 3 [K17445]
* DKK2 (105105283): dickkopf-related protein 2 [K02165]
* MAP2K2 (105105302): dual specificity mitogen-activated protein kinase kinase 2 isoform X1 [K04369; EC 2.7.12.2]
* NDUFA10 (105105383): NADH dehydrogenase [ubiquinone] 1 alpha subcomplex subunit 10, mitochondrial [K03954]
* HRAS (105105427): GTPase HRas isoform X1 [K02833]
* 105105462: cytochrome c oxidase subunit 7a [K02270]
* NDUFA3 (105105514): NADH dehydrogenase [ubiquinone] 1 alpha subcomplex subunit 3 [K03947]
* DVL1 (105105575): segment polarity protein dishevelled homolog DVL-1 isoform X1 [K02353]
* CALML6 (105105602): LOW QUALITY PROTEIN: calmodulin-like protein 6 [K02183]
* CDK5 (105105662): cyclin-dependent-like kinase 5 [K02090; EC 2.7.11.22]
* PSMD13 (105105733): 26S proteasome non-ATPase regulatory subunit 13 isoform X2 [K03039]
* 105105754: tubulin beta-2A chain [K07375]
* EIF2AK2 (105105818): interferon-induced, double-stranded RNA-activated protein kinase [K16195; EC 2.7.11.1]
* NDUFV3 (105105846): NADH dehydrogenase [ubiquinone] flavoprotein 3, mitochondrial isoform X1 [K03944]
* NDUFB7 (105105974): NADH dehydrogenase [ubiquinone] 1 beta subcomplex subunit 7 [K03963]
* KLC1 (105105985): kinesin light chain 1 isoform X1 [K10407]
* SLC39A3 (105106055): zinc transporter ZIP3 isoform X1 [K14709]
* GRIN1 (105106183): glutamate receptor ionotropic, NMDA 1 isoform X1 [K05208]
* TRAF2 (105106196): TNF receptor-associated factor 2 isoform X1 [K03173; EC 2.3.2.27]
* 105106524: ubiquinol-cytochrome c reductase subunit 10 [K00420]
* IKBKG (105106603): NF-kappa-B essential modulator isoform X1 [K07210]
* AMBRA1 (105106861): activating molecule in BECN1-regulated autophagy protein 1 isoform X1 [K17985]
* ATG13 (105106863): autophagy-related protein 13 isoform X3 [K08331]
* SLC39A13 (105106879): zinc transporter ZIP13 isoform X1 [K14719]
* PSMC3 (105106880): 26S proteasome regulatory subunit 6A isoform X1 [K03065]
* NDUFS3 (105106884): NADH dehydrogenase [ubiquinone] iron-sulfur protein 3, mitochondrial [K03936; EC 7.1.1.2]
* PSMB3 (105106941): proteasome subunit beta type-3 [K02735; EC 3.4.25.1]
* PIK3CD (105107003): phosphatidylinositol 4,5-bisphosphate 3-kinase catalytic subunit delta isoform [K00922; EC 2.7.1.153]
* MTOR (105107024): serine/threonine-protein kinase mTOR isoform X1 [K07203; EC 2.7.11.1]
* CASP9 (105107056): LOW QUALITY PROTEIN: caspase-9 [K04399; EC 3.4.22.62]
* SDHB (105107079): succinate dehydrogenase [ubiquinone] iron-sulfur subunit, mitochondrial [K00235; EC 1.3.5.1]
* SLC11A2 (105107145): natural resistance-associated macrophage protein 2 isoform X1 [K21398]
* CALML5 (116147086): calmodulin-like [K02183]
* 116147140: tubulin alpha-1C chain-like [K07374]
* ATP5F1E (116147347): ATP synthase subunit epsilon, mitochondrial [K02135]
* 116147839: LOW QUALITY PROTEIN: NADH dehydrogenase [ubiquinone] iron-sulfur protein 8, mitochondrial-like [K03941; EC 7.1.1.2]
* 116147841: LOW QUALITY PROTEIN: NADH dehydrogenase [ubiquinone] iron-sulfur protein 8, mitochondrial-like [K03941; EC 7.1.1.2]
* 116150045: tubulin alpha-3 chain [K07374]
* 116150047: tubulin alpha-3 chain-like [K07374]
* NDUFA1 (116150922): NADH dehydrogenase [ubiquinone] 1 alpha subcomplex subunit 1 [K03945]
* 116151371: tubulin beta chain-like [K07375]
* 116151533: tubulin beta chain-like [K07375]
* 116151966: cytochrome c oxidase subunit 7c [K02272]
* INS (116152037): insulin [K04526]
* 116152083: cytochrome c oxidase subunit 8 [K02273]
* PPP3R2 (116152568): calcineurin subunit B type 2 [K06268]
* FRAT2 (116155842): GSK-3-binding protein FRAT2 [K03096]
* IRS2 (116157131): LOW QUALITY PROTEIN: insulin receptor substrate 2 [K07187]
* PPP3R1 (116157512): calcineurin subunit B type 1 [K06268]
* ND1 (5618953): NADH dehydrogenase subunit 1 [K03878; EC 7.1.1.2]
* COX3 (5618954): cytochrome c oxidase subunit III [K02262]
* ND4L (5618955): NADH dehydrogenase subunit 4L [K03882; EC 7.1.1.2]
* COX1 (5618956): cytochrome c oxidase subunit I [K02256; EC 7.1.1.9]
* ND5 (5618957): NADH dehydrogenase subunit 5 [K03883; EC 7.1.1.2]
* ND4 (5618958): NADH dehydrogenase subunit 4 [K03881; EC 7.1.1.2]
* COX2 (5618959): cytochrome c oxidase subunit II [K02261]
* ATP8 (5618960): ATP synthase F0 subunit 8 [K02125]
* ND2 (5618961): NADH dehydrogenase subunit 2 [K03879; EC 7.1.1.2]
* ND3 (5618962): NADH dehydrogenase subunit 3 [K03880; EC 7.1.1.2]
* ND6 (5618963): NADH dehydrogenase subunit 6 [K03884; EC 7.1.1.2]
* ATP6 (5618964): ATP synthase F0 subunit 6 [K02126]
* CYTB (5618965): cytochrome b [K00412]

Compounds on the reference map, across all species
Hydrogen peroxide; Zinc cation; Copper; Calcium cation; Nitric oxide; Superoxide; D-myo-Inositol 1,4,5-trisphosphate; Hg; 1-Phosphatidyl-1D-myo-inositol 3-phosphate; Phosphatidylinositol-3,4,5-trisphosphate; Fe2+; Amyloid beta protein 40; Amyloid beta protein 42; Peroxynitrite; Manganese(2+); [Protein]-N(epsilon)-(carboxymethyl)lysine; [Protein]-N(epsilon)-(carboxyethyl)lysine; [Protein]-pyrraline; [Protein]-pentosidine

Diseases
* Alzheimer disease (H00056)

Related pathways
* Oxidative phosphorylation; Proteasome; Calcium signaling pathway; Autophagy - animal; Protein processing in endoplasmic reticulum; Apoptosis; Wnt signaling pathway; Insulin signaling pathway; AGE-RAGE signaling pathway in diabetic complications
